5-phospho-alpha-D-ribose 1-diphosphate biosynthesis in Irena cyanogastra

Class: Metabolic intermediate biosynthesis. Proteins placed by automatic annotation (unreviewed entries).

Sub-pathway: 5-phospho-alpha-D-ribose 1-diphosphate from D-ribose 5-phosphate (route I)
Step 1 of 1: ribose-phosphate diphosphokinase (EC 2.7.6.1). Genes: Prps2 (IRECYA_R00598, A0A7K9QDY6)
  D-ribose 5-phosphate + ATP = 5-phospho-alpha-D-ribose 1-diphosphate + AMP + H(+) [RHEA:15609]
